AGORA2 Clostridioides difficile ERR2221225: Urea cycle
Organism: Clostridioides difficile ERR2221225
7 reactions and 7 genes.

1. N-acetylglutamate synthase (ACGS), EC 2.3.1.1
   Acetyl-CoA + L-glutamate -> N-acetyl-L-glutamate(2-) + Coenzyme A + proton  (cytosol)
   Genes: ERR2221225.contigs.RAST.CDS.2737

2. Acetylornithine deacetylase, reversible (ACODAr), EC 3.5.1.14, 3.5.1.16
   N(2)-acetyl-L-ornithine + Water <-> Acetate + Ornithine  (cytosol)
   Genes: ERR2221225.contigs.RAST.CDS.1720 or ERR2221225.contigs.RAST.CDS.2790 or ERR2221225.contigs.RAST.CDS.1962

3. ornithine carbamoyltransferase (OCBT), EC 2.1.3.3
   Carbamoyl phosphate + Ornithine <-> L-citrulline + proton + hydrogenphosphate  (cytosol)
   Genes: ERR2221225.contigs.RAST.CDS.2734

4. Ornithine Decarboxylase (ORNDC), EC 4.1.1.17
   proton + Ornithine -> Carbon dioxide + Putrescine  (cytosol)

5. Spermidine Synthase (SPMS), EC 2.5.1.16
   S-Adenosylmethioninamine + Putrescine -> 5-Methylthioadenosine + proton + Spermidine  (cytosol)
   Genes: ERR2221225.contigs.RAST.CDS.829

6. N-acetyl-g-glutamyl-phosphate reductase (AGPR), EC 1.2.1.38
   2-acetamido-5-oxopentanoate + Nicotinamide adenine dinucleotide phosphate + hydrogenphosphate <-> N-acetyl-L-gamma-glutamyl phosphate(3-) + proton + Nicotinamide adenine dinucleotide phosphate - reduced  (cytosol)
   Genes: ERR2221225.contigs.RAST.CDS.2738

7. L-Glutamate 5-Semialdehyde Dehydratase (Spontaneous) (G5SADs)
   L-Glutamate 5-semialdehyde -> 1-Pyrroline-5-carboxylate + Water + proton  (cytosol)

Genes: ERR2221225.contigs.RAST.CDS.2737, ERR2221225.contigs.RAST.CDS.1720, ERR2221225.contigs.RAST.CDS.2790, ERR2221225.contigs.RAST.CDS.1962, ERR2221225.contigs.RAST.CDS.2738, ERR2221225.contigs.RAST.CDS.2734, ERR2221225.contigs.RAST.CDS.829